Organism: Medicago truncatula
Source: MapMan bin assignment (PLAZA 5.0)

Genes assigned to this bin (1):
- Medtr4g103790

MapMan bin: Protein biosynthesis > ribosome biogenesis > rRNA biosynthesis > post-transcriptional rRNA modification > methylation > C/D small nucleolar ribonucleoprotein (snoRNP) rRNA methylation complex > snoRNP scaffold component Nop56
Identifier: 17.1.1.2.1.5.2
Parent bin: Protein biosynthesis > ribosome biogenesis > rRNA biosynthesis > post-transcriptional rRNA modification > methylation > C/D small nucleolar ribonucleoprotein (snoRNP) rRNA methylation complex
